Cell cycle organisation > mitosis and meiosis > chromatin condensation
Oryza sativa Kitaake, MapMan bin assignment (PLAZA 5.0)

Identifier: 13.3.1
Parent bin: Cell cycle organisation > mitosis and meiosis
Child terms with annotated genes: Cell cycle organisation > mitosis and meiosis > chromatin condensation > condensin I/II complex (2); Cell cycle organisation > mitosis and meiosis > chromatin condensation > condensin I complex (3); Cell cycle organisation > mitosis and meiosis > chromatin condensation > condensin II complex (3)

Cell cycle organisation > mitosis and meiosis > chromatin condensation > condensin I/II complex (2):
- OsKitaake01g438800
- OsKitaake05g199400

Cell cycle organisation > mitosis and meiosis > chromatin condensation > condensin I complex (3):
OsKitaake01g195500, OsKitaake06g104300, OsKitaake07g259100

Cell cycle organisation > mitosis and meiosis > chromatin condensation > condensin II complex (3):
OsKitaake03g257200, OsKitaake07g162500, OsKitaake12g169800
